Carbohydrate-active enzymes of one genome, by CAZy family (locus or protein name [GenBank protein]).
Glycoside Hydrolases (GH) in 7 proteins; GlycosylTransferases (GT) in 7 proteins; Carbohydrate Esterases (CE) in 1 proteins; Carbohydrate-Binding Modules (CBM) in 3 proteins

GH3
  QIA05_03650 [WKC94639.1]
  QIA05_00550 [WKC94066.1]
GH23
  QIA05_01825 [WKC94304.1]
GH63
  QIA05_02405 [WKC94417.1]
GH77
  QIA05_01345 (MalQ) [WKC94216.1]
GH170
  QIA05_00035 [WKC93979.1]
GHnc
  QIA05_03170 [WKC94553.1]
GT2
  QIA05_03390 [WKC94593.1]
GT4
  QIA05_02790 [WKC94483.1]
GT28
  QIA05_04405 (MurG) [WKC94774.1]
GT51
  QIA05_04230 [WKC94743.1]
GT119
  QIA05_04165 (RodA) [WKC94731.1]
  QIA05_02040 (FtsW) [WKC94863.1]
GTnc
  QIA05_03890 [WKC94683.1]
CE9
  QIA05_01270 (NagA) [WKC94201.1]
CBM50
  QIA05_04380 [WKC94769.1]
CBM50+CBM50
  QIA05_01840 [WKC94307.1]
CBM50+CBM50+CBM50+CBM50+CBM50
  QIA05_03680 [WKC94644.1]

Together, these records describe Borreliella burgdorferi Am315.